# Nocardia sp. FBN12

Carbohydrate-active enzymes of this genome, by CAZy family (locus or protein name [GenBank protein]).
Taxonomy ID: 3419766
Lineage: cellular organisms; Bacteria; Bacillati; Actinomycetota; Actinomycetes; Mycobacteriales; Nocardiaceae; Nocardia; unclassified Nocardia
Glycoside Hydrolases (GH) in 35 proteins; GlycosylTransferases (GT) in 53 proteins; Carbohydrate Esterases (CE) in 14 proteins; Auxiliary Activitys (AA) in 1 proteins; Carbohydrate-Binding Modules (CBM) in 6 proteins

GH1
  ACQHI0_10645 [XTM63813.1]
GH3
  ACQHI0_27275 [XTM60489.1]
  ACQHI0_08275 [XTM63365.1]
GH13
  ACQHI0_04950 (TreY) [XTM65183.1]
  ACQHI0_01665 [XTM62156.1]
  ACQHI0_34365 [XTM61788.1]
GH15
  ACQHI0_14140 [XTM64453.1]
  ACQHI0_30555 (OtsB) [XTM61081.1]
  ACQHI0_02175 [XTM62249.1]
GH23
  ACQHI0_16815 [XTM64957.1]
GH25
  ACQHI0_27590 [XTM60548.1]
GH29
  ACQHI0_27920 [XTM60605.1]
GH57
  ACQHI0_20675 [XTM59263.1]
GH63
  ACQHI0_27580 (GgH) [XTM60546.1]
GH76
  ACQHI0_26630 [XTM65418.1]
  ACQHI0_11890 [XTM64046.1]
GH176
  ACQHI0_19825 [XTM59107.1]
GH178
  ACQHI0_06785 [XTM63090.1]
GH183
  ACQHI0_20225 (fragment) [XTM59178.1]
  ACQHI0_28290 [XTM60672.1]
  ACQHI0_26950 [XTM60424.1]
GHnc
  ACQHI0_31700 [XTM61294.1]
  ACQHI0_24080 [XTM59894.1]
  ACQHI0_22910 [XTM59671.1]
  ACQHI0_00755 [XTM61979.1]
  ACQHI0_03090 [XTM62412.1]
  ACQHI0_21590 [XTM59434.1]
  ACQHI0_11005 [XTM63879.1]
  ACQHI0_23140 [XTM59713.1]
  ACQHI0_00935 [XTM62015.1]
  ACQHI0_22915 [XTM59672.1]
  ACQHI0_23855 [XTM59852.1]
GT1
  ACQHI0_10725 [XTM63829.1]
  ACQHI0_10030 [XTM63694.1]
  ACQHI0_09950 [XTM63679.1]
  ACQHI0_18555 [XTM58876.1]
  ACQHI0_09525 [XTM63599.1]
  ACQHI0_12200 [XTM64101.1]
GT2
  ACQHI0_31545 [XTM61265.1]
  ACQHI0_04595 [XTM62687.1]
  ACQHI0_22475 [XTM59592.1]
  ACQHI0_06110 [XTM65194.1]
  ACQHI0_29085 [XTM60814.1]
  ACQHI0_29330 [XTM65458.1]
  ACQHI0_26295 [XTM60304.1]
  ACQHI0_24710 (MftF) [XTM60010.1]
  ACQHI0_26585 [XTM60357.1]
  ACQHI0_22225 [XTM59547.1]
  ACQHI0_29305 [XTM60854.1]
  ACQHI0_29315 [XTM60856.1]
  ACQHI0_09685 [XTM63628.1]
GT4
  ACQHI0_20680 [XTM59264.1]
  ACQHI0_09680 [XTM63627.1]
  ACQHI0_04405 [XTM62653.1]
  ACQHI0_25520 (MshA) [XTM65405.1]
  ACQHI0_17090 [XTM65006.1]
  ACQHI0_27320 [XTM60497.1]
  ACQHI0_09635 [XTM63620.1]
  ACQHI0_25135 [XTM60086.1]
  ACQHI0_22945 (GlgA) [XTM65381.1]
  ACQHI0_06795 [XTM63092.1]
  ACQHI0_19830 [XTM65339.1]
  ACQHI0_09675 [XTM63626.1]
  ACQHI0_24125 [XTM59902.1]
GT9
  ACQHI0_14635 [XTM65268.1]
GT20
  ACQHI0_31005 [XTM65476.1]
GT28
  ACQHI0_04675 (MurG) [XTM62700.1]
GT35
  ACQHI0_34385 (GlgP) [XTM61792.1]
GT39
  ACQHI0_24100 [XTM59898.1]
GT51
  ACQHI0_29910 [XTM60961.1]
  ACQHI0_27760 [XTM65430.1]
  ACQHI0_27730 [XTM60573.1]
GT53
  ACQHI0_21130 [XTM59348.1]
  ACQHI0_04765 [XTM62716.1]
  ACQHI0_29195 [XTM60833.1]
  ACQHI0_29185 [XTM60831.1]
GT81
  ACQHI0_22995 [XTM59686.1]
GT85
  ACQHI0_29220 [XTM60838.1]
GT87
  ACQHI0_14300 [XTM64485.1]
  ACQHI0_23125 [XTM59710.1]
  ACQHI0_31185 [XTM61201.1]
  ACQHI0_34410 [XTM61797.1]
GT89
  ACQHI0_29100 (ZomB) [XTM65455.1]
GT119
  ACQHI0_28550 [XTM60716.1]
  ACQHI0_04670 (FtsW) [XTM65180.1]
CE1
  ACQHI0_04300 [XTM62636.1]
  ACQHI0_29110 [XTM60817.1]
  ACQHI0_21135 [XTM59349.1]
  ACQHI0_29105 [XTM60816.1]
  ACQHI0_29120 [XTM60819.1]
  ACQHI0_29115 [XTM60818.1]
CE4
  ACQHI0_25945 [XTM60234.1]
  ACQHI0_25745 (PuuE) [XTM60196.1]
CE5
  ACQHI0_09595 [XTM63612.1]
  ACQHI0_22790 [XTM59650.1]
CE9
  ACQHI0_03930 [XTM62567.1]
CE14
  ACQHI0_23100 (MshB) [XTM59706.1]
  ACQHI0_23635 (McA) [XTM59809.1]
CEnc
  ACQHI0_14055 [XTM64440.1]
AA10+CBM12
  ACQHI0_09210 [XTM63542.1]
CBM12
  ACQHI0_26995 [XTM60433.1]
CBM48+GH13
  ACQHI0_34360 (GlgB) [XTM61787.1]
  ACQHI0_04910 (TreZ) [XTM62745.1]
  ACQHI0_04955 (GlgX) [XTM62753.1]
CBM50
  ACQHI0_24330 [XTM59939.1]